Pathway: Notch signaling pathway - Gavia stellata (red-throated loon)
KEGG pathway gste04330
Organism: Gavia stellata (red-throated loon) (Eukaryotes > Animals > Birds > other Neoaves)
Projected from a reference pathway through KEGG orthologs, so not all of it need apply to this organism.
Only part of this genome's gene assignments is listed here.
Class: Environmental Information Processing > Signal transduction

The Notch signaling pathway is an evolutionarily conserved, intercellular signaling mechanism essential for proper embryonic development in all metazoan organisms in the Animal kingdom. The Notch proteins (Notch1-Notch4 in vertebrates) are single-pass receptors that are activated by the Delta (or Delta-like) and Jagged/Serrate families of membrane-bound ligands. They are transported to the plasma membrane as cleaved, but otherwise intact polypeptides. Interaction with ligand leads to two additional proteolytic cleavages that liberate the Notch intracellular domain (NICD) from the plasma membrane. The NICD translocates to the nucleus, where it forms a complex with the DNA binding protein CSL, displacing a histone deacetylase (HDAc)-co-repressor (CoR) complex from CSL. Components of an activation complex, such as MAML1 and histone acetyltransferases (HATs), are recruited to the NICD-CSL complex, leading to the transcriptional activation of Notch target genes.

## Interactions and regulation (reference wiring, genes placed by orthology)
- RFNG/MFNG/LFNG activates and inhibits NOTCH1/NOTCH2.
- NOTCH1/NOTCH2 activates DTX3L/DTX2.
- NOTCH1/NOTCH2 is linked to RBPJ/RBPJL via Notch intracellular domain.
- RBPJ/RBPJL induces expression of HES3/HES2/104255583 [HES5] and HEYL/HEY1.
- RBPJ/RBPJL binds SNW1.
- DLL4/DLL1 activates NOTCH1/NOTCH2.
- JAG1/JAG2 activates and inhibits NOTCH1/NOTCH2.
- ADAM17 activates NOTCH1/NOTCH2.
- NUMB inhibits NOTCH1/NOTCH2.
- ITCH inhibits NOTCH1/NOTCH2 by ubiquitination.
- The complex of 104259342 [APH1] + PSEN1/PSEN2 + NCSTN activates NOTCH1/NOTCH2.
- The complex of CREBBP/KAT2B + MAML1 activates RBPJ/RBPJL.
- DVL1/DVL3 inhibits NOTCH1/NOTCH2.
- SPEN inhibits RBPJ/RBPJL.
- The complex of HDAC1 + CTBP1/CTBP2/104251385 [CTBP] inhibits RBPJ/RBPJL.
- The complex of HDAC1 + TLE1/104261011 [GRO] inhibits RBPJ/RBPJL.
- The complex of HDAC1 + CIRSR inhibits RBPJ/RBPJL.
- ATXN1L/ATXN1 inhibits RBPJ/RBPJL.

## Genes
- DVL1 (104251796): segment polarity protein dishevelled [K02353]
- DVL3 (104254635): segment polarity protein dishevelled [K02353]
- NOTCH1 (104256817): Notch 1 [K02599]
- 104251385: C-terminal binding protein [K04496; EC 1.1.1.428]
- CTBP1 (104253959): C-terminal binding protein [K04496; EC 1.1.1.428]
- CTBP2 (104263275): C-terminal binding protein [K04496; EC 1.1.1.428]
- TLE1 (104251279): transducin-like enhancer protein 1 [K04497]
- 104261011: transducin-like enhancer protein 4 [K04497]
- CREBBP (104262495): LOW QUALITY PROTEIN: CREB-binding protein-like [K04498; EC 2.3.1.48]
- PSEN1 (104258100): presenilin 1 [K04505; EC 3.4.23.-]
- PSEN2 (104251611): presenilin 2 [K04522; EC 3.4.23.-]
- ITCH (104255736): E3 ubiquitin-protein ligase Itchy [K05632; EC 2.3.2.26]
- RFNG (104251598): beta-1,3-N-acetylglucosaminyltransferase radical fringe [K05948; EC 2.4.1.222]
- MFNG (104254882): LOW QUALITY PROTEIN: beta-1,3-N-acetylglucosaminyltransferase manic fringe [K05948; EC 2.4.1.222]
- LFNG (104258205): beta-1,3-N-acetylglucosaminyltransferase lunatic fringe [K05948; EC 2.4.1.222]
- DLL4 (104255929): delta [K06051]
- DLL1 (104257884): delta [K06051]
- JAG1 (104255608): jagged-1 [K06052]
- RBPJ (104260336): LOW QUALITY PROTEIN: recombining binding protein suppressor of hairless [K06053]
- RBPJL (104264768): LOW QUALITY PROTEIN: recombining binding protein suppressor of hairless-like protein [K06053]
- HES3 (104255582): transcription factor HES-3 [K06055]
- 104255583: transcription factor HES-5-like [K06055]
- HES2 (104255584): transcription factor HES-2 [K06055]
- NUMB (104250954): numb [K06057]
- DTX3L (104251951): deltex [K06058; EC 2.3.2.27]
- DTX2 (104263262): deltex [K06058; EC 2.3.2.27]
- ADAM17 (104253426): disintegrin and metalloproteinase domain-containing protein 17 [K06059; EC 3.4.24.86]
- MAML1 (104263208): mastermind [K06061]
- KAT2B (104250324): histone acetyltransferase KAT2B [K06062; EC 2.3.1.48]
- SNW1 (104256875): SNW domain-containing protein 1 [K06063]
- CIRSR (104253017): CBF1 interacting corepressor [K06066]
- HDAC1 (104251667): histone deacetylase 1 [K06067; EC 3.5.1.98]
- NCSTN (104258799): nicastrin [K06171]
- 104259342: gamma-secretase subunit APH-1 [K06172]
- HEYL (104255049): hairy/enhancer-of-split related with YRPW motif-like protein [K09091]
- HEY1 (104262519): hairy/enhancer-of-split related with YRPW motif protein 1 [K09091]
- NOTCH2 (104256658): Notch 2 [K20994]
- JAG2 (104262307): jagged-2 [K21635]
- ATXN1L (104254895): ataxin-1 [K23616]
- ATXN1 (104255631): ataxin-1 [K23616]
- SPEN (104262600): LOW QUALITY PROTEIN: msx2-interacting protein [K25100]
